cycloartenol biosynthesis

Organism: Volvox carteri
Source: VcarteriCyc enzyme list, placed on PMN pathways by enzyme name (computationally predicted pathway/genome database)

Identifier: PWY-8028
Pathway class: Sterol Biosynthesis; Triterpenoid Biosynthesis
Linked pathways: cycloartenol -> ergosterol biosynthesis II; (3S)-2,3-epoxy-2,3-dihydrosqualene -> epoxysqualene biosynthesis
Evidence in the reference record: experimental
References: PMID 18154734

Summary (from the reference record of this pathway):
Oxidosqualene cyclases (OSCs) are among the most conserved sterol bosynthetic enzymes at the sequence level, and homologues have been detected in all species capable of sterol synthesis. There are two main types of sterols-producing OSCs based on the end product of the cyclization: EC 5.4.99.7, lanosterol synthase, which is found in animals, fungi, choanozoa, trypanosomatids, dinoflagellates, and some bacteria such as Methylococcus capsulatus; and EC 5.4.99.8, cycloartenol synthase, which is found in higher plants, red and green algae, amoebozoa, diatoms, euglenids, heterolobosea and some bacteria such as Stigmatella aurantiaca (see cycloartenol biosynthesis) [PMID 12519197, 24596261]. A rare third type is EC 5.4.99.47, parkeol synthase [PMID 21526825]. The reaction catalyzed by OSCs is remarkably complex [PMID 16754609]. The key steps in the cyclization include: 1. Positioning of squalene 2,3-epoxide in a prefolded configuration within the active site. 2. Protonation of the epoxide group by a catalytic acid. 3. Ring formation, during which cation intermediates are stabilized by cation–π interactions with aromatic residues of the active site, followed by migration of the cation out to C20. 4. Skeletal rearrangement via hydride- and methyl-shifts (largely spontaneous) as the proton migrates back to a region of high π-electron density around the B/C rings. 5. Deprotonation by basic residues to quench the final protosteryl cation; the position of the deprotonation determines the OSC product (lanosterol versus cycloartenol). It has been proposed that the ancestral sterol biosynthesis pathway produced cycloartenol as a final product, and that the evolution of the pathway beyond cycloartenol took place only as a result of the rising concentrations of oxygen in the atmosphere following the onset of photosynthesis [PMID 9383366].

Steps:
1. (3S)-2,3-epoxy-2,3-dihydrosqualene => cycloartenol (EC 5.4.99.8; CYCLOARTENOL-SYNTHASE-RXN)
   enzyme: cycloartenol synthase, encoded by Vocar.0013s0023

Genes (1): Vocar.0013s0023
